Spermidine biosynthesis in Photorhabdus khanii NC19

Class: Amine and polyamine biosynthesis. Proteins placed by automatic annotation (unreviewed entries).

Sub-pathway: spermidine from putrescine
Step 1 of 1: spermidine synthase (EC 2.5.1.16). Genes: speE (PTE_04089, W3V1H5)
  S-adenosyl 3-(methylsulfanyl)propylamine + putrescine = S-methyl-5'-thioadenosine + spermidine + H(+) [RHEA:12721]
